Riboflavin metabolism - Paraburkholderia dioscoreae
KEGG pathway pdio00740
Organism: Paraburkholderia dioscoreae (Prokaryotes > Bacteria > Betaproteobacteria > Paraburkholderia)
Derived from the reference map by orthology, which does not show that the pathway is active here.
Class: Metabolism > Metabolism of cofactors and vitamins

[Riboflavin biosynthesis, plants and bacteria, GTP => riboflavin/FMN/FAD (module M00125, partly present)]
(1) GTP => 2,5-Diamino-6-(5-phospho-D-ribosylamino)pyrimidin-4(3H)-one. GTP + 4 H2O <=> Formate + 2,5-Diamino-6-(5-phospho-D-ribosylamino)pyrimidin-4(3H)-one + 2 Orthophosphate (R00425, EC 3.5.4.25). Catalysed by GTP cyclohydrolase II: ribA (PDMSB3_1414.1); 3,4-dihydroxy 2-butanone 4-phosphate synthase / GTP cyclohydrolase II: ribB (PDMSB3_3468).
(2) 2,5-Diamino-6-(5-phospho-D-ribosylamino)pyrimidin-4(3H)-one => 5-Amino-6-(5'-phosphoribosylamino)uracil. 2,5-Diamino-6-(5-phospho-D-ribosylamino)pyrimidin-4(3H)-one + H2O <=> 5-Amino-6-(5'-phosphoribosylamino)uracil + Ammonia (R03459, EC 3.5.4.26). Catalysed by diaminohydroxyphosphoribosylaminopyrimidine deaminase / 5-amino-6-(5-phosphoribosylamino)uracil reductase: ribD (PDMSB3_3416).
(3) 5-Amino-6-(5'-phosphoribosylamino)uracil => 5-Amino-6-(5'-phospho-D-ribitylamino)uracil. 5-Amino-6-(5'-phospho-D-ribitylamino)uracil + NADP+ <=> 5-Amino-6-(5'-phosphoribosylamino)uracil + NADPH + H+ (R03458, EC 1.1.1.193). Catalysed by diaminohydroxyphosphoribosylaminopyrimidine deaminase / 5-amino-6-(5-phosphoribosylamino)uracil reductase: ribD.
(4) 5-Amino-6-(5'-phospho-D-ribitylamino)uracil => 5-Amino-6-(1-D-ribitylamino)uracil. Reaction R07280. No gene is listed for this step.
(5) New starting compound: D-Ribulose 5-phosphate => L-3,4-Dihydroxybutan-2-one 4-phosphate. D-Ribulose 5-phosphate <=> L-3,4-Dihydroxybutan-2-one 4-phosphate + Formate (R07281, EC 4.1.99.12). Catalysed by 3,4-dihydroxy 2-butanone 4-phosphate synthase: ribB (PDMSB3_3735); 3,4-dihydroxy 2-butanone 4-phosphate synthase / GTP cyclohydrolase II: ribB.
(6) 5-Amino-6-(1-D-ribitylamino)uracil + L-3,4-Dihydroxybutan-2-one 4-phosphate => 6,7-Dimethyl-8-(D-ribityl)lumazine. 5-Amino-6-(1-D-ribitylamino)uracil + L-3,4-Dihydroxybutan-2-one 4-phosphate <=> 6,7-Dimethyl-8-(D-ribityl)lumazine + 2 H2O + Orthophosphate (R04457, EC 2.5.1.78). Catalysed by 6,7-dimethyl-8-ribityllumazine synthase: ribH (PDMSB3_1068), ribE (PDMSB3_3469).
(7) 6,7-Dimethyl-8-(D-ribityl)lumazine => Riboflavin. 2 6,7-Dimethyl-8-(D-ribityl)lumazine <=> Riboflavin + 5-Amino-6-(1-D-ribitylamino)uracil (R00066, EC 2.5.1.9). Catalysed by riboflavin synthase: ribE (PDMSB3_3417).
(8) Riboflavin => FMN. ATP + Riboflavin <=> ADP + FMN (R00549, EC 2.7.1.26). Catalysed by riboflavin kinase / FMN adenylyltransferase: ribF (PDMSB3_3555).
(9) FMN => FAD. ATP + FMN <=> Diphosphate + FAD (R00161, EC 2.7.7.2). Catalysed by riboflavin kinase / FMN adenylyltransferase: ribF.

[Further reactions]
- FMN => Reduced FMN. Reduced FMN + NAD+ <=> FMN + NADH + H+ (R05705, EC 1.5.1.36). Catalysed by flavin reductase (NADH): hpaC (PDMSB3_0783.1); flavin-dependent trigonelline monooxygenase, reductase component: PDMSB3_2781.1.
- Reduced FMN => Dimethylbenzimidazole. Reduced FMN + Oxygen <=> Dimethylbenzimidazole + D-Erythrose 4-phosphate + H2O (R09083, EC 1.13.11.79). Catalysed by 5,6-dimethylbenzimidazole synthase: bluB (PDMSB3_1431.1).
- Dimethylallyl phosphate + Reduced FMN => Prenylated FMNH2. Dimethylallyl phosphate + Reduced FMN <=> Prenylated FMNH2 + Orthophosphate (R11225, EC 2.5.1.129). Catalysed by flavin prenyltransferase: ubiX (PDMSB3_0740.1), ubiX (PDMSB3_3952).
- FMN => Reduced FMN. Reduced FMN + NADP+ <=> FMN + NADPH + H+ (R05706, EC 1.5.1.38). Catalysed by FMN reductase: PDMSB3_2100.1, sfnF (PDMSB3_3037.1).
- Riboflavin => Reduced riboflavin. Reduced riboflavin + NAD+ <=> Riboflavin + NADH + H+ (R09750, EC 1.5.1.36). Catalysed by flavin reductase (NADH): hpaC.
- FAD => FADH2. FADH2 + NAD+ <=> FAD + NADH + H+ (R09748, EC 1.5.1.36). Catalysed by flavin reductase (NADH): hpaC; flavin-dependent trigonelline monooxygenase, reductase component: PDMSB3_2781.1.
- Dimethylallyl diphosphate => Dimethylallyl phosphate. Dimethylallyl diphosphate + H2O <=> Dimethylallyl phosphate + Orthophosphate (R12896, EC 3.6.1.-). Catalysed by ADP-ribose diphosphatase: PDMSB3_1334.
